(R)-pantothenate biosynthesis in Blautia argi

Class: Cofactor biosynthesis. Proteins placed by automatic annotation (unreviewed entries).

Sub-pathway: (R)-pantoate from 3-methyl-2-oxobutanoate
Step 2 of 2: 2-dehydropantoate 2-reductase (EC 1.1.1.169). Genes: DQQ01_09175 (A0A2Z4UBB5)
  (R)-pantoate + NADP(+) = 2-dehydropantoate + NADPH + H(+) [RHEA:16233]
